Ribosome - Candidatus Moanibacter tarae
KEGG pathway mtar03010
Organism: Candidatus Moanibacter tarae (Prokaryotes > Bacteria > Verrucomicrobiota > Moanibacter)
The steps and any description are KEGG's general ones. This genome's genes are matched to them by orthology.
Class: Genetic Information Processing > Translation

## Genes
rpsA (DF168_02079): 30S ribosomal protein S1 [K02945]
rpsB (DF168_01071): 30S ribosomal protein S2 [K02967]
rpsC (DF168_00553): 30S ribosomal protein S3 [K02982]
rpsD (DF168_00570): 30S ribosomal protein S4 [K02986]
rpsE (DF168_00564): 30S ribosomal protein S5 [K02988]
rpsF (DF168_02218): 30S ribosomal protein S6 [K02990]
rpsG (DF168_00544): 30S ribosomal protein S7 [K02992]
rpsH (DF168_00561): 30S ribosomal protein S8 [K02994]
rpsI (DF168_00931): 30S ribosomal protein S9 [K02996]
rpsJ (DF168_00546): 30S ribosomal protein S10 [K02946]
rpsK (DF168_00569): 30S ribosomal protein S11 [K02948]
rpsL (DF168_00543): 30S ribosomal protein S12 [K02950]
rpsM (DF168_00568): 30S ribosomal protein S13 [K02952]
rpsN (DF168_00560): 30S ribosomal protein S14 [K02954]
rpsO (DF168_01631): 30S ribosomal protein S15 [K02956]
rpsP (DF168_00428): 30S ribosomal protein S16 [K02959]
rpsQ (DF168_00556): 30S ribosomal protein S17 [K02961]
rpsS (DF168_00551): 30S ribosomal protein S19 [K02965]
rpsT (DF168_01160): 30S ribosomal protein S20 [K02968]
rpsU (DF168_00513): 30S ribosomal protein S21 [K02970]
rplA (DF168_00538): 50S ribosomal protein L1 [K02863]
rplB (DF168_00550): 50S ribosomal protein L2 [K02886]
rplC (DF168_00547): 50S ribosomal protein L3 [K02906]
rplD (DF168_00548): 50S ribosomal protein L4 [K02926]
rplE (DF168_00559): 50S ribosomal protein L5 [K02931]
rplF (DF168_00562): 50S ribosomal protein L6 [K02933]
rplL (DF168_00540): 50S ribosomal protein L7/L12 [K02935]
rplI (DF168_02220): 50S ribosomal protein L9 [K02939]
rplJ (DF168_00539): 50S ribosomal protein L10 [K02864]
rplK (DF168_00537): 50S ribosomal protein L11 [K02867]
rplM (DF168_00930): 50S ribosomal protein L13 [K02871]
rplN (DF168_00557): 50S ribosomal protein L14 [K02874]
rplO (DF168_00565): 50S ribosomal protein L15 [K02876]
rplP (DF168_00554): 50S ribosomal protein L16 [K02878]
rplQ (DF168_00572): 50S ribosomal protein L17 [K02879]
rplR (DF168_00563): 50S ribosomal protein L18 [K02881]
rplS (DF168_00430): 50S ribosomal protein L19 [K02884]
rplT (DF168_01877): 50S ribosomal protein L20 [K02887]
rplU (DF168_01706): 50S ribosomal protein L21 [K02888]
rplV (DF168_00552): 50S ribosomal protein L22 [K02890]
rplW (DF168_00549): 50S ribosomal protein L23 [K02892]
rplX (DF168_00558): 50S ribosomal protein L24 [K02895]
rplY (DF168_02216): 50S ribosomal protein L25 [K02897]
rpmA (DF168_01707): 50S ribosomal protein L27 [K02899]
rpmB (DF168_01482): 50S ribosomal protein L28 [K02902]
rpmC (DF168_00555): 50S ribosomal protein L29 [K02904]
rpmE2 (DF168_01607): 50S ribosomal protein L31 type B [K02909]
